A KEGG organism pathway
Organism: Hymenobacter weizhouensis (Prokaryotes > Bacteria > Bacteroidota > Hymenobacter)
The steps and any description are KEGG's general ones. This genome's genes are matched to them by orthology.
Only part of this genome's gene assignments is listed here.

Reaction sequence 1 (genes listed for only part of it):
(1) L-Methionine => S-Adenosyl-L-methionine. Orthophosphate + Diphosphate + S-Adenosyl-L-methionine <=> ATP + L-Methionine + H2O (R00177, EC 2.5.1.6). Catalysed by S-adenosylmethionine synthetase: metK (OIS53_17630).
(2) S-Adenosyl-L-methionine => S-Adenosyl-L-homocysteine. Reaction R04858.
(3) S-Adenosyl-L-homocysteine => L-Homocysteine. S-Adenosyl-L-homocysteine + H2O <=> Adenosine + L-Homocysteine (R00192, EC 3.13.2.1). Catalysed by adenosylhomocysteinase: ahcY (OIS53_17895).
(4) L-Serine + L-Homocysteine => L-Cystathionine. Reaction R01290.

Further reactions:
Tetrahydrofolate <=> 5,10-Methylenetetrahydrofolate. [Protein]-S8-aminomethyldihydrolipoyllysine + Tetrahydrofolate <=> Dihydrolipoylprotein + 5,10-Methylenetetrahydrofolate + Ammonia (R04125, EC 2.1.2.10). Catalysed by glycine cleavage system T protein (aminomethyltransferase): gcvT (OIS53_00215).
5,10-Methylenetetrahydrofolate => 5-Methyltetrahydrofolate. 5-Methyltetrahydrofolate + NAD+ <=> 5,10-Methylenetetrahydrofolate + NADH + H+ (R07168, EC 1.5.1.54). Catalysed by methylenetetrahydrofolate reductase (NADH): metF (OIS53_15775).
5,10-Methenyltetrahydrofolate => Folinic acid. Folinic acid <=> 5,10-Methenyltetrahydrofolate + H2O (R02300, EC 2.1.2.10). Catalysed by glycine cleavage system T protein (aminomethyltransferase): gcvT.
10-Formyltetrahydrofolate <=> Tetrahydrofolate. 10-Formyltetrahydrofolate + 1-(5'-Phosphoribosyl)-5-amino-4-imidazolecarboxamide <=> Tetrahydrofolate + 1-(5'-Phosphoribosyl)-5-formamido-4-imidazolecarboxamide (R04560, EC 2.1.2.3). Catalysed by phosphoribosylaminoimidazolecarboxamide formyltransferase / IMP cyclohydrolase: purH (OIS53_11855).

Other genes on the map:
lpdA (OIS53_09195): dihydrolipoyl dehydrogenase [K00382; EC 1.8.1.4]
lpdA (OIS53_16670): dihydrolipoyl dehydrogenase [K00382; EC 1.8.1.4]
gcvH (OIS53_17270): glycine cleavage system H protein [K02437]

This pathway is One carbon pool by folate - Hymenobacter weizhouensis.
KEGG pathway hyu00670
Class: Metabolism > Metabolism of cofactors and vitamins
